# LOC_Os03g09170 targets (part 1 of 10)

Organism: Oryza sativa Japonica Group
Source: PlantRegMap

Genes with the motif in their promoter (16653):
LOC_Os09g12180, LOC_Os01g63900, LOC_Os05g15820, LOC_Os04g24960, LOC_Os02g34510, LOC_Os11g11590, LOC_Os05g34800, LOC_Os01g17150, LOC_Os08g21180, LOC_Os06g12190, LOC_Os03g63590, LOC_Os12g04080, LOC_Os07g39400, LOC_Os12g32950, LOC_Os02g56260, LOC_Os03g04590, LOC_Os01g37340, LOC_Os11g42670, LOC_Os01g61260, LOC_Os02g48660, LOC_Os05g42980, LOC_Os03g42020, LOC_Os11g46250, LOC_Os02g14570, LOC_Os08g20020,
LOC_Os05g31700, LOC_Os05g15030, LOC_Os06g35524, LOC_Os07g45280, LOC_Os01g24480, LOC_Os01g03970, LOC_Os04g49920, LOC_Os07g09590, LOC_Os05g33240, LOC_Os02g09090, LOC_Os11g06360, LOC_Os07g47520, LOC_Os12g42930, LOC_Os09g26270, LOC_Os07g03458, LOC_Os06g15220, LOC_Os06g42910, LOC_Os03g11960, LOC_Os09g38330, LOC_Os08g36090, LOC_Os02g09150, LOC_Os04g48080, LOC_Os04g08815, LOC_Os09g31434, LOC_Os05g04060,
LOC_Os10g35190, LOC_Os04g11540, LOC_Os08g10360, LOC_Os01g42630, LOC_Os03g49200, LOC_Os12g15460, LOC_Os03g15360, LOC_Os02g39740, LOC_Os04g58770, LOC_Os06g08740, LOC_Os01g56870, LOC_Os02g36440, LOC_Os05g03560, LOC_Os04g32120, LOC_Os02g46690, LOC_Os08g31769, LOC_Os03g59670, LOC_Os11g46150, LOC_Os08g40919, LOC_Os01g25560, LOC_Os12g11520, LOC_Os12g12530, LOC_Os11g38930, LOC_Os04g02670, LOC_Os11g18630,
LOC_Os01g06240, LOC_Os12g34510, LOC_Os02g41750, LOC_Os07g16440, LOC_Os04g40380, LOC_Os04g47680, LOC_Os02g43130, LOC_Os09g12540, LOC_Os03g46420, LOC_Os08g01680, LOC_Os12g42910, LOC_Os05g34910, LOC_Os04g32220, LOC_Os01g05050, LOC_Os08g19310, LOC_Os02g46950, LOC_Os03g48160, LOC_Os10g38420, LOC_Os07g13440, LOC_Os07g05580, LOC_Os06g12070, LOC_Os12g07110, LOC_Os01g31480, LOC_Os08g03710, LOC_Os04g39890,
LOC_Os02g33180, LOC_Os08g09830, LOC_Os03g25090, LOC_Os12g41320, LOC_Os06g08620, LOC_Os01g18790, LOC_Os10g07966, LOC_Os01g53500, LOC_Os09g36800, LOC_Os01g14340, LOC_Os06g03880, LOC_Os06g36800, LOC_Os09g07030, LOC_Os03g52870, LOC_Os03g64160, LOC_Os03g48440, LOC_Os06g19790, LOC_Os02g09470, LOC_Os01g49810, LOC_Os11g15020, LOC_Os01g01110, LOC_Os05g40590, LOC_Os05g19120, LOC_Os05g27900, LOC_Os01g01580,
LOC_Os12g16730, LOC_Os01g55580, LOC_Os03g38120, LOC_Os05g38490, LOC_Os02g29390, LOC_Os03g04195, LOC_Os01g08320, LOC_Os10g30880, LOC_Os01g21920, LOC_Os02g40810, LOC_Os11g35790, LOC_Os01g06690, LOC_Os06g37600, LOC_Os07g05710, LOC_Os01g05350, LOC_Os10g33710, LOC_Os09g01280, LOC_Os03g19650, LOC_Os12g43480, LOC_Os06g07490, LOC_Os10g33270, ChrSy.fgenesh.gene.26, LOC_Os04g43400, LOC_Os07g44360, LOC_Os02g58760,
LOC_Os01g38710, LOC_Os11g10500, LOC_Os03g17020, LOC_Os03g42654, LOC_Os08g04610, LOC_Os02g38170, LOC_Os03g13970, LOC_Os05g13800, LOC_Os10g10500, LOC_Os05g11120, LOC_Os02g21910, LOC_Os07g42950, LOC_Os08g05460, LOC_Os02g12130, LOC_Os08g06130, LOC_Os11g34950, LOC_Os05g30454, LOC_Os04g03140, LOC_Os11g39050, LOC_Os10g32690, LOC_Os05g19980, LOC_Os07g29580, LOC_Os05g08230, LOC_Os06g03570, LOC_Os04g32460,
LOC_Os10g21170, LOC_Os03g07100, LOC_Os07g12700, LOC_Os04g46260, LOC_Os01g12480, LOC_Os03g32540, LOC_Os04g33480, LOC_Os01g32410, LOC_Os03g39050, LOC_Os09g04910, LOC_Os10g22330, LOC_Os02g45520, LOC_Os04g05430, LOC_Os10g28510, LOC_Os12g44160, LOC_Os04g49880, LOC_Os05g38000, LOC_Os02g51210, LOC_Os10g05550, LOC_Os01g34520, LOC_Os06g13020, LOC_Os01g21590, LOC_Os12g14110, LOC_Os05g03280, LOC_Os05g44020,
LOC_Os01g19000, LOC_Os05g49230, LOC_Os07g20580, LOC_Os09g07530, LOC_Os08g06580, CCZ1, LOC_Os02g45920, LOC_Os10g36270, LOC_Os03g62160, LOC_Os12g37415, LOC_Os08g08740, LOC_Os10g12812, LOC_Os08g36790, LOC_Os05g28510, LOC_Os04g44710, LOC_Os04g27180, LOC_Os12g10640, LOC_Os07g48790, LOC_Os01g05340, LOC_Os07g02050, LOC_Os11g30040, LOC_Os11g36570, LOC_Os04g51680, LOC_Os11g01700, LOC_Os06g47780,
LOC_Os01g71250, LOC_Os06g43720, LOC_Os01g46250, LOC_Os11g04800, LOC_Os08g02300, LOC_Os02g13940, LOC_Os02g51140, LOC_Os09g28090, LOC_Os02g41780, LOC_Os02g36550, LOC_Os01g49060, LOC_Os09g31498, LOC_Os11g30880, LOC_Os05g06050, LOC_Os05g43650, LOC_Os08g41300, LOC_Os08g10240, LOC_Os09g12210, LOC_Os03g37820, LOC_Os01g37900, LOC_Os03g21110, LOC_Os01g45700, LOC_Os04g23210, LOC_Os12g38900, LOC_Os03g57010,
LOC_Os07g28360, LOC_Os03g23000, LOC_Os03g64080, LOC_Os12g05270, LOC_Os06g02040, LOC_Os05g33020, LOC_Os09g04670, LOC_Os01g22560, LOC_Os07g40470, LOC_Os12g13370, LOC_Os01g02430, LOC_Os01g09650, LOC_Os12g40790, LOC_Os12g25210, LOC_Os05g15400, LOC_Os12g29350, LOC_Os01g06460, LOC_Os10g32580, LOC_Os07g30220, LOC_Os03g26070, LOC_Os04g49000, LOC_Os04g28100, LOC_Os02g36710, LOC_Os05g42140, LOC_Os05g11190,
LOC_Os05g40300, LOC_Os06g12030, LOC_Os02g17480, LOC_Os08g03579, LOC_Os07g33690, LOC_Os08g08420, LOC_Os06g44860, LOC_Os01g08180, LOC_Os06g26170, LOC_Os01g11360, LOC_Os01g54714, LOC_Os02g12650, LOC_Os01g18250, LOC_Os01g62530, LOC_Os09g31462, LOC_Os07g15120, LOC_Os04g59460, LOC_Os11g07310, LOC_Os02g54540, LOC_Os08g17680, LOC_Os08g44124, LOC_Os09g01680, LOC_Os11g41560, LOC_Os09g14950, LOC_Os03g61319,
LOC_Os12g30555, LOC_Os02g51400, LOC_Os03g12490, LOC_Os05g45340, LOC_Os02g46120, LOC_Os01g53190, LOC_Os01g67160, LOC_Os10g21784, LOC_Os09g17870, LOC_Os03g03870, LOC_Os11g36260, LOC_Os03g11660, LOC_Os01g35960, LOC_Os06g07887, LOC_Os02g26910, LOC_Os02g56950, LOC_Os04g43922, LOC_Os11g37330, LOC_Os03g42110, LOC_Os04g32160, LOC_Os04g30820, LOC_Os12g04270, LOC_Os06g28700, LOC_Os03g41662, LOC_Os03g62200,
LOC_Os10g22930, LOC_Os06g34060, LOC_Os09g23380, LOC_Os02g22420, LOC_Os10g11500, LOC_Os03g49940, LOC_Os10g36870, LOC_Os03g58520, LOC_Os01g41630, LOC_Os12g36310, LOC_Os04g08070, LOC_Os02g07730, LOC_Os02g24240, LOC_Os07g37820, LOC_Os02g55470, LOC_Os04g23739, LOC_Os03g07810, CWZF7, LOC_Os04g06980, LOC_Os08g16840, LOC_Os06g45510, LOC_Os07g29710, LOC_Os08g12910, LOC_Os03g38660, LOC_Os01g27570,
LOC_Os04g48840, LOC_Os01g50370, LOC_Os02g58800, LOC_Os03g40470, LOC_Os03g15100, LOC_Os03g24030, LOC_Os07g25620, LOC_Os10g05010, LOC_Os04g59620, LOC_Os05g11000, LOC_Os06g40010, LOC_Os06g28890, LOC_Os10g39520, LOC_Os08g05530, LOC_Os09g20910, LOC_Os04g46700, LOC_Os05g46520, LOC_Os04g38310, LOC_Os08g09210, LOC_Os08g17960, LOC_Os12g10810, LOC_Os04g42580, LOC_Os10g39900, LOC_Os05g30900, LOC_Os05g15480,
LOC_Os05g14770, LOC_Os09g11770, LOC_Os11g45680, LOC_Os08g05790, LOC_Os07g41710, LOC_Os10g36470, LOC_Os12g30580, LOC_Os02g50120, LOC_Os01g32170, LOC_Os12g31080, LOC_Os05g25680, LOC_Os03g64350, LOC_Os08g04780, LOC_Os11g32369, LOC_Os10g19150, LOC_Os02g02240, LOC_Os01g14430, LOC_Os03g56241, LOC_Os07g02080, LOC_Os08g35830, LOC_Os09g36000, LOC_Os02g29890, LOC_Os08g35870, LOC_Os03g36960, LOC_Os07g25370,
LOC_Os04g41630, LOC_Os09g26550, LOC_Os02g51750, LOC_Os10g28320, LOC_Os03g01222, LOC_Os12g20260, LOC_Os06g14406, LOC_Os12g43590, LOC_Os08g02610, LOC_Os03g18100, LOC_Os07g31910, LOC_Os12g35270, LOC_Os06g39850, LOC_Os12g33030, LOC_Os04g44170, LOC_Os08g01859, LOC_Os02g03180, LOC_Os12g32284, LOC_Os01g68790, LOC_Os08g42680, LOC_Os05g50120, LOC_Os11g38630, LOC_Os01g58080, LOC_Os12g07050, LOC_Os02g05440,
LOC_Os01g33820, LOC_Os04g52725, LOC_Os02g09080, ChrUn.fgenesh.gene.17, LOC_Os12g41210, LOC_Os03g60260, LOC_Os11g06070, LOC_Os08g39430, LOC_Os03g59730, LOC_Os07g08330, LOC_Os02g14310, LOC_Os10g15360, LOC_Os12g06980, LOC_Os03g01090, LOC_Os11g38170, LOC_Os10g24450, LOC_Os06g04900, LOC_Os11g42240, LOC_Os06g50800, LOC_Os10g33240, LOC_Os01g25100, LOC_Os06g39640, LOC_Os09g32025, LOC_Os02g11750, LOC_Os09g09170,
LOC_Os10g16490, LOC_Os11g09100, LOC_Os10g41190, LOC_Os09g17780, LOC_Os12g31480, LOC_Os06g46710, LOC_Os01g13170, LOC_Os04g28300, LOC_Os01g70690, LOC_Os05g40430, LOC_Os05g49830, LOC_Os06g51330, LOC_Os07g40580, LOC_Os12g21570, LOC_Os04g46310, LOC_Os08g02190, LOC_Os05g34390, LOC_Os08g13480, LOC_Os11g45500, LOC_Os10g18010, LOC_Os03g32314, LOC_Os03g36910, LOC_Os03g15760, LOC_Os09g35740, LOC_Os06g01810,
LOC_Os12g36000, LOC_Os09g25260, LOC_Os02g38680, LOC_Os02g32465, LOC_Os03g18840, LOC_Os08g11310, LOC_Os03g58720, LOC_Os03g16910, LOC_Os05g08890, LOC_Os04g15790, LOC_Os01g70170, LOC_Os06g06740, LOC_Os03g37340, LOC_Os05g49760, LOC_Os12g14720, LOC_Os10g02950, LOC_Os06g01680, LOC_Os03g16730, LOC_Os07g40090, LOC_Os06g35580, LOC_Os02g51470, LOC_Os11g08460, LOC_Os11g11880, LOC_Os03g08284, LOC_Os05g38310,
LOC_Os07g02490, LOC_Os01g36630, LOC_Os08g45230, LOC_Os06g19880, LOC_Os11g32820, LOC_Os02g14540, LOC_Os02g17200, LOC_Os06g12680, LOC_Os07g01930, LOC_Os07g39660, LOC_Os07g41140, LOC_Os05g06470, LOC_Os05g08760, LOC_Os07g30310, LOC_Os09g37260, LOC_Os05g39650, LOC_Os02g57240, LOC_Os01g14840, LOC_Os01g33410, LOC_Os07g31900, LOC_Os07g03090, LOC_Os09g30180, LOC_Os07g12270, LOC_Os03g25820, LOC_Os04g07470,
LOC_Os07g09530, LOC_Os08g32590, LOC_Os03g01900, LOC_Os06g43320, LOC_Os02g32680, LOC_Os09g29060, LOC_Os01g54030, LOC_Os12g01940, LOC_Os04g22300, LOC_Os01g55120, LOC_Os06g03790, LOC_Os02g47150, LOC_Os01g19610, LOC_Os11g39940, LOC_Os04g59570, LOC_Os04g26930, LOC_Os02g42200, LOC_Os10g36110, LOC_Os09g34880, LOC_Os02g10890, LOC_Os01g49440, LOC_Os05g02760, LOC_Os08g02904, LOC_Os01g46110, LOC_Os05g15670,
LOC_Os09g32920, LOC_Os04g39970, LOC_Os07g03980, LOC_Os02g38890, LOC_Os04g38400, LOC_Os06g17280, LOC_Os08g23880, LOC_Os04g24020, LOC_Os11g24990, LOC_Os01g03010, LOC_Os06g51400, LOC_Os12g02090, LOC_Os04g33030, LOC_Os12g06790, LOC_Os06g29940, ASA2, LOC_Os09g26540, LOC_Os10g35010, LOC_Os11g42490, LOC_Os02g19440, LOC_Os06g23660, LOC_Os07g39880, LOC_Os06g08005, LOC_Os09g37680, LOC_Os07g09150,
LOC_Os01g62210, LOC_Os01g71370, LOC_Os12g34240, LOC_Os10g34770, LOC_Os06g20520, LOC_Os12g18550, LOC_Os01g34710, LOC_Os10g31520, LOC_Os01g57440, LOC_Os12g41890, LOC_Os04g46270, LOC_Os04g35300, LOC_Os10g36880, LOC_Os09g38340, LOC_Os06g50460, LOC_Os09g01420, LOC_Os11g35090, LOC_Os01g43820, LOC_Os01g10930, LOC_Os12g01970, LOC_Os04g24360, LOC_Os05g27760, LOC_Os12g05770, LOC_Os10g05500, LOC_Os08g37590,
LOC_Os06g08290, LOC_Os11g10740, LOC_Os03g61290, LOC_Os11g14020, LOC_Os07g32960, LOC_Os10g35000, LOC_Os11g35650, LOC_Os02g57360, LOC_Os06g01070, LOC_Os02g36800, LOC_Os04g23830, LOC_Os11g12430, LOC_Os06g29970, LOC_Os06g03350, LOC_Os09g12390, LOC_Os02g54200, LOC_Os12g15505, LOC_Os02g50400, LOC_Os11g34480, LOC_Os07g15800, LOC_Os12g26470, LOC_Os05g13540, LOC_Os08g17630, LOC_Os08g11410, LOC_Os02g04924,
LOC_Os11g45200, LOC_Os01g43170, LOC_Os02g57380, LOC_Os05g40290, LOC_Os09g18050, LOC_Os02g05880, LOC_Os12g03870, LOC_Os08g40140, LOC_Os08g37630, LOC_Os02g32210, LOC_Os03g04780, LOC_Os01g56120, LOC_Os04g26360, LOC_Os06g20000, LOC_Os08g37550, LOC_Os07g24710, LOC_Os04g26890, LOC_Os06g07860, LOC_Os05g30710, LOC_Os05g07950, LOC_Os03g41438, LOC_Os02g39320, LOC_Os06g45770, LOC_Os09g29800, LOC_Os08g42240,
LOC_Os02g48880, LOC_Os12g09820, LOC_Os06g24580, LOC_Os01g56170, LOC_Os12g07080, LOC_Os09g20650, LOC_Os08g06040, LOC_Os02g27580, LOC_Os05g25480, LOC_Os01g17320, LOC_Os01g65300, LOC_Os06g45220, LOC_Os07g47280, LOC_Os04g14890, LOC_Os07g17900, LOC_Os01g27790, LOC_Os08g13650, LOC_Os12g11980, LOC_Os05g13840, LOC_Os06g38430, LOC_Os11g06710, LOC_Os01g74460, LOC_Os05g48220, LOC_Os01g10470, LOC_Os03g54950,
LOC_Os07g32590, LOC_Os06g11870, LOC_Os04g45050, LOC_Os08g07510, LOC_Os10g39530, LOC_Os03g41740, LOC_Os08g27710, LOC_Os11g29890, LOC_Os09g26740, LOC_Os05g06410, LOC_Os05g08920, LOC_Os01g67210, LOC_Os02g57854, LOC_Os01g66570, LOC_Os11g29350, LOC_Os02g03460, LOC_Os09g29760, LOC_Os06g34840, LOC_Os06g33520, LOC_Os07g25140, LOC_Os04g27840, LOC_Os08g39000, LOC_Os04g42800, LOC_Os09g25530, LOC_Os04g46384,
LOC_Os01g11970, LOC_Os04g51930, LOC_Os06g22860, LOC_Os10g11710, LOC_Os07g06500, LOC_Os10g30951, LOC_Os07g43970, LOC_Os04g29790, LOC_Os12g06270, LOC_Os08g33470, LOC_Os07g41780, LOC_Os02g07630, LOC_Os07g26060, LOC_Os03g62480, LOC_Os01g28930, LOC_Os06g42220, LOC_Os10g18610, LOC_Os11g40480, LOC_Os03g22530, LOC_Os01g72205, LOC_Os09g20110, LOC_Os01g73280, LOC_Os10g39850, LOC_Os04g56510, LOC_Os06g15480,
LOC_Os01g45120, LOC_Os02g55720, LOC_Os06g18920, LOC_Os02g07150, LOC_Os08g37050, LOC_Os12g42620, LOC_Os02g14870, LOC_Os02g45240, LOC_Os06g49520, LOC_Os07g22024, LOC_Os02g27730, LOC_Os04g03240, LOC_Os03g07540, LOC_Os12g41540, LOC_Os02g02910, LOC_Os10g03720, LOC_Os02g09800, LOC_Os07g28290, LOC_Os08g28890, LOC_Os06g33350, LOC_Os04g20990, LOC_Os01g33784, LOC_Os12g19870, LOC_Os10g26490, LOC_Os03g30640,
LOC_Os01g48210, LOC_Os08g33740, LOC_Os10g24580, LOC_Os01g03710, LOC_Os04g25070, LOC_Os03g47240, LOC_Os06g50090, LOC_Os08g13400, LOC_Os03g33660, LOC_Os04g03880, LOC_Os04g15680, LOC_Os10g30300, LOC_Os04g50870, LOC_Os05g07730, LOC_Os02g45590, LOC_Os01g04680, LOC_Os05g50820, LOC_Os07g25540, LOC_Os01g19840, LOC_Os12g37280, LOC_Os01g49180, LOC_Os02g56010, LOC_Os09g11310, LOC_Os04g04380, LOC_Os02g55250,
LOC_Os04g11140, LOC_Os05g50360, LOC_Os07g12440, LOC_Os10g37640, LOC_Os06g49270, LOC_Os03g58590, LOC_Os03g50430, LOC_Os03g18800, LOC_Os05g30590, LOC_Os02g04060, LOC_Os11g05394, LOC_Os09g10120, LOC_Os12g43820, LOC_Os11g10540, LOC_Os03g02420, LOC_Os01g34230, LOC_Os10g40390, LOC_Os12g06290, LOC_Os03g63910, LOC_Os04g34690, LOC_Os03g16870, LOC_Os03g11520, LOC_Os07g48720, LOC_Os01g49670, LOC_Os11g44084,
LOC_Os02g27020, LOC_Os12g34960, LOC_Os02g36460, LOC_Os08g29180, LOC_Os05g42330, ChrUn.fgenesh.gene.85, LOC_Os05g51250, LOC_Os07g07770, LOC_Os08g12680, LOC_Os08g23780, LOC_Os04g53930, LOC_Os10g34810, LOC_Os04g48140, LOC_Os12g31810, LOC_Os02g45290, LOC_Os05g23290, LOC_Os07g37960, LOC_Os02g13910, LOC_Os01g06110, LOC_Os01g06990, LOC_Os01g38620, LOC_Os10g30620, LOC_Os03g51260, LOC_Os06g47020, LOC_Os02g02860,
LOC_Os01g09246, LOC_Os04g08792, LOC_Os08g12750, LOC_Os03g06610, LOC_Os06g46840, LOC_Os11g42310, LOC_Os04g22420, LOC_Os12g40400, LOC_Os10g10680, LOC_Os11g35970, LOC_Os11g07710, LOC_Os04g09590, LOC_Os11g18980, LOC_Os10g26180, LOC_Os12g32610, LOC_Os07g46890, LOC_Os03g63800, LOC_Os05g51380, LOC_Os01g01410, LOC_Os09g26580, LOC_Os06g16140, LOC_Os01g01130, LOC_Os02g28630, LOC_Os09g16250, LOC_Os04g54450,
LOC_Os09g37344, LOC_Os03g48920, LOC_Os10g23884, LOC_Os07g18510, LOC_Os08g37680, LOC_Os05g45070, LOC_Os12g36620, LOC_Os05g16400, LOC_Os06g11370, LOC_Os10g22380, LOC_Os06g11110, LOC_Os12g13560, LOC_Os02g15780, LOC_Os08g18900, LOC_Os03g42520, LOC_Os02g10300, LOC_Os08g32430, LOC_Os10g26650, LOC_Os07g43440, LOC_Os12g23340, LOC_Os07g09630, LOC_Os03g56790, LOC_Os01g23390, LOC_Os03g55540, LOC_Os01g36790,
LOC_Os11g27090, LOC_Os04g57520, LOC_Os12g38220, LOC_Os11g25290, LOC_Os01g54320, LOC_Os08g15620, LOC_Os03g24070, LOC_Os02g42920, LOC_Os09g13110, LOC_Os09g02490, LOC_Os06g39680, LOC_Os03g62630, LOC_Os01g67560, LOC_Os08g23370, LOC_Os04g34340, LOC_Os06g07580, LOC_Os03g26860, LOC_Os02g07770, LOC_Os11g26860, LOC_Os03g05570, LOC_Os12g32840, LOC_Os04g02310, LOC_Os09g31210, LOC_Os12g01040, LOC_Os09g02450,
LOC_Os12g07740, LOC_Os02g36130, LOC_Os12g36250, LOC_Os04g11660, LOC_Os01g10010, LOC_Os02g11070, LOC_Os12g37870, LOC_Os09g24910, LOC_Os04g44790, LOC_Os02g46870, LOC_Os10g37680, LOC_Os04g23880, LOC_Os05g28820, LOC_Os04g08460, LOC_Os05g23220, LOC_Os08g27470, LOC_Os12g24659, LOC_Os04g41820, LOC_Os01g11580, LOC_Os08g15204, LOC_Os07g05450, LOC_Os01g46090, LOC_Os06g27620, LOC_Os03g51270, LOC_Os03g03710,
LOC_Os07g42770, LOC_Os02g27010, LOC_Os10g40740, LOC_Os05g05320, LOC_Os03g64415, LOC_Os09g11840, LOC_Os06g04440, LOC_Os08g40220, LOC_Os04g19570, LOC_Os05g18790, LOC_Os07g04970, LOC_Os02g12670, LOC_Os02g57900, LOC_Os08g36850, LOC_Os12g39150, LOC_Os06g28950, LOC_Os08g28300, LOC_Os11g14230, LOC_Os11g37660, LOC_Os05g50770, LOC_Os08g44150, LOC_Os09g16440, LOC_Os01g41820, LOC_Os02g53450, LOC_Os02g01250,
LOC_Os10g27350, LOC_Os11g03140, LOC_Os01g70330, LOC_Os01g40620, LOC_Os02g55440, LOC_Os08g15070, LOC_Os05g45370, LOC_Os11g05980, LOC_Os05g18640, LOC_Os04g14980, LOC_Os02g03890, LOC_Os03g22110, LOC_Os06g04980, LOC_Os03g55770, LOC_Os05g32760, LOC_Os09g27060, LOC_Os10g21950, LOC_Os04g58400, LOC_Os08g15530, LOC_Os12g09140, LOC_Os07g05680, LOC_Os05g07900, LOC_Os05g04110, LOC_Os03g22970, LOC_Os01g05250,
LOC_Os10g03610, LOC_Os03g20820, LOC_Os02g37830, LOC_Os01g52430, LOC_Os02g16160, LOC_Os11g36840, LOC_Os03g44340, LOC_Os04g14200, LOC_Os02g03310, LOC_Os12g31370, LOC_Os12g38310, LOC_Os02g13980, LOC_Os11g39079, LOC_Os02g25150, LOC_Os09g21500, LOC_Os08g04700, LOC_Os08g44330, LOC_Os11g14860, LOC_Os06g24550, LOC_Os01g28710, LOC_Os01g72780, LOC_Os01g07050, LOC_Os06g51210, LOC_Os07g27930, LOC_Os08g18860,
LOC_Os10g05180, LOC_Os11g07290, LOC_Os03g26540, LOC_Os09g12270, LOC_Os03g38680, LOC_Os03g14334, LOC_Os04g42380, LOC_Os05g05370, LOC_Os07g16660, LOC_Os02g39750, LOC_Os03g41290, LOC_Os11g37810, LOC_Os12g33110, LOC_Os08g21990, LOC_Os01g59770, LOC_Os03g17440, LOC_Os03g23120, LOC_Os02g07800, LOC_Os01g67620, LOC_Os12g16860, LOC_Os02g57180, LOC_Os05g50880, LOC_Os10g02000, LOC_Os09g16910, LOC_Os11g18020,
LOC_Os01g15520, LOC_Os06g21360, LOC_Os12g07430, LOC_Os04g54930, LOC_Os09g38300, LOC_Os05g45520, LOC_Os02g50520, LOC_Os04g04930, LOC_Os03g52720, LOC_Os01g33510, LOC_Os06g27650, LOC_Os02g51130, LOC_Os07g07580, LOC_Os01g34260, LOC_Os06g14810, LOC_Os09g29190, LOC_Os01g65320, LOC_Os06g51100, LOC_Os06g05670, LOC_Os02g05780, LOC_Os07g32400, LOC_Os04g42730, LOC_Os03g07800, LOC_Os06g10600, LOC_Os03g26310,
LOC_Os10g31650, LOC_Os04g44290, LOC_Os06g13170, LOC_Os05g31820, LOC_Os06g32520, LOC_Os12g07380, LOC_Os08g13120, LOC_Os07g41210, LOC_Os01g52590, LOC_Os08g34730, LOC_Os06g29490, LOC_Os03g14530, LOC_Os02g27290, LOC_Os10g15120, LOC_Os01g15800, LOC_Os01g55799, LOC_Os02g02360, LOC_Os04g22130, LOC_Os07g27630, LOC_Os05g34490, LOC_Os03g51010, LOC_Os01g18060, LOC_Os11g09220, LOC_Os05g11700, LOC_Os10g36972,
LOC_Os09g19940, LOC_Os08g45080, LOC_Os12g08280, LOC_Os07g05560, LOC_Os11g28460, LOC_Os01g35990, LOC_Os09g36820, LOC_Os02g54520, LOC_Os06g31720, LOC_Os06g45600, LOC_Os01g52090, LOC_Os02g33020, LOC_Os08g23460, LOC_Os09g21630, LOC_Os03g07040, LOC_Os12g31320, LOC_Os07g43180, LOC_Os03g46940, LOC_Os12g43910, LOC_Os11g31780, LOC_Os05g41690, LOC_Os11g32050, LOC_Os02g26530, LOC_Os01g10340, LOC_Os03g28389,
LOC_Os04g05640, LOC_Os08g03530, LOC_Os02g47440, LOC_Os01g07810, LOC_Os03g57040, LOC_Os11g38920, LOC_Os07g06720, LOC_Os03g24710, LOC_Os05g26026, LOC_Os07g10250, LOC_Os12g41400, LOC_Os03g40930, LOC_Os08g09450, LOC_Os09g15530, LOC_Os08g25410, LOC_Os03g61360, LOC_Os01g11500, LOC_Os01g64790, LOC_Os07g03070, LOC_Os02g41730, LOC_Os01g72190, LOC_Os12g39240, LOC_Os06g48920, LOC_Os10g02509, LOC_Os01g17065,
LOC_Os08g33720, LOC_Os12g34796, LOC_Os09g36830, LOC_Os08g40910, LOC_Os05g30880, LOC_Os08g31270, LOC_Os11g31600, LOC_Os11g46850, LOC_Os07g15240, LOC_Os07g18480, LOC_Os10g10550, LOC_Os05g19610, LOC_Os12g10900, LOC_Os06g46720, LOC_Os10g38800, LOC_Os02g56180, LOC_Os04g16580, LOC_Os12g38990, LOC_Os03g03110, LOC_Os03g42970, LOC_Os12g24270, LOC_Os08g08570, LOC_Os07g16840, LOC_Os11g29900, LOC_Os07g29220,
LOC_Os11g27120, LOC_Os10g39860, LOC_Os09g04410, LOC_Os11g20010, LOC_Os02g19050, LOC_Os02g22084, LOC_Os01g09280, LOC_Os09g06450, LOC_Os09g15870, LOC_Os04g44050, LOC_Os07g17560, LOC_Os01g58230, LOC_Os12g32544, LOC_Os02g53430, ChrSy.fgenesh.gene.70, LOC_Os03g55880, LOC_Os06g34470, LOC_Os03g46310, LOC_Os01g35950, LOC_Os05g21160, LOC_Os06g39906, LOC_Os02g37170, LOC_Os06g01770, LOC_Os03g46690, LOC_Os12g04540,
LOC_Os12g08820, LOC_Os11g45120, LOC_Os12g42290, LOC_Os09g02680, LOC_Os12g35640, LOC_Os01g45080, LOC_Os02g01480, LOC_Os03g59740, LOC_Os06g12400, LOC_Os10g25110, LOC_Os06g07460, LOC_Os01g29580, LOC_Os10g26480, LOC_Os04g06870, LOC_Os05g40880, LOC_Os01g36600, LOC_Os07g02780, LOC_Os10g16430, LOC_Os03g11250, LOC_Os10g38100, LOC_Os05g33470, LOC_Os02g06320, LOC_Os05g24170, LOC_Os03g04560, LOC_Os05g11360,
LOC_Os03g13510, LOC_Os08g15500, LOC_Os11g39670, LOC_Os03g57920, LOC_Os01g60650, LOC_Os07g03180, LOC_Os10g24640, LOC_Os04g23580, LOC_Os12g21500, LOC_Os08g20610, LOC_Os08g01660, LOC_Os11g45170, LOC_Os06g25260, LOC_Os02g16590, LOC_Os06g10160, LOC_Os06g43060, LOC_Os01g70120, LOC_Os11g45550, LOC_Os01g63570, LOC_Os05g01190, LOC_Os06g48760, LOC_Os05g52080, LOC_Os10g05450, LOC_Os02g44200, LOC_Os09g37050,
LOC_Os07g03160, LOC_Os08g42000, LOC_Os07g17770, LOC_Os07g01920, LOC_Os05g06520, LOC_Os06g49750, LOC_Os12g40550, LOC_Os12g24310, LOC_Os04g23240, LOC_Os07g39900, LOC_Os11g22200, LOC_Os11g31760, LOC_Os03g23935, LOC_Os03g05750, LOC_Os01g59730, LOC_Os04g28390, LOC_Os12g39860, LOC_Os03g18500, LOC_Os02g44890, LOC_Os04g45810, LOC_Os07g01960, LOC_Os01g46080, LOC_Os06g37020, LOC_Os01g06170, LOC_Os01g04130,
LOC_Os04g43760, LOC_Os12g32370, LOC_Os11g41920, LOC_Os07g43190, LOC_Os09g14630, LOC_Os09g21240, LOC_Os03g58670, LOC_Os05g06360, LOC_Os11g34360, LOC_Os03g43684, LOC_Os01g16850, LOC_Os02g04770, LOC_Os04g56654, LOC_Os07g01600, LOC_Os02g57150, LOC_Os05g24880, LOC_Os07g02600, LOC_Os02g07690, LOC_Os07g35310, LOC_Os10g35294, LOC_Os03g55940, LOC_Os03g24890, LOC_Os06g08320, LOC_Os07g08890, LOC_Os10g28810,
LOC_Os07g13600, LOC_Os11g42050, LOC_Os06g47870, LOC_Os01g70230, LOC_Os09g39320, LOC_Os05g10370, LOC_Os06g11500, LOC_Os09g23180, LOC_Os05g12570, LOC_Os11g19290, LOC_Os11g46820, LOC_Os04g33870, LOC_Os01g72870, LOC_Os02g47120, LOC_Os12g07850, LOC_Os06g05640, LOC_Os02g51350, LOC_Os04g07690, LOC_Os11g31510, LOC_Os09g36100, LOC_Os02g36810, LOC_Os12g14140, LOC_Os07g28800, LOC_Os11g39660, LOC_Os05g30140,
LOC_Os06g50539, LOC_Os05g08110, LOC_Os09g33870, LOC_Os04g28330, LOC_Os04g58330, LOC_Os11g39820, LOC_Os08g33900, LOC_Os02g52744, LOC_Os04g45620, LOC_Os04g30810, LOC_Os11g28980, LOC_Os11g14220, LOC_Os03g20470, LOC_Os08g43090, LOC_Os03g37330, LOC_Os06g15920, LOC_Os03g58120, LOC_Os09g11240, LOC_Os02g02510, LOC_Os07g31790, LOC_Os03g01780, LOC_Os07g40390, LOC_Os08g38590, LOC_Os02g18064, LOC_Os03g42770,
LOC_Os08g25390, LOC_Os04g15800, LOC_Os02g13555, LOC_Os11g19420, LOC_Os03g30334, LOC_Os12g07470, LOC_Os10g38440, LOC_Os03g50180, LOC_Os02g23827, LOC_Os09g11300, LOC_Os06g02670, LOC_Os08g34920, LOC_Os01g40030, LOC_Os11g47760, LOC_Os06g46400, LOC_Os02g10930, LOC_Os07g29180, LOC_Os11g47500, LOC_Os07g43160, LOC_Os12g35360, LOC_Os02g33600, LOC_Os08g31360, LOC_Os07g25490, LOC_Os02g15550, LOC_Os11g47660,
LOC_Os02g52820, LOC_Os01g54020, LOC_Os08g35150, LOC_Os02g57640, LOC_Os03g21850, LOC_Os07g35390, LOC_Os11g39618, LOC_Os06g13060, LOC_Os03g19240, LOC_Os02g50000, LOC_Os08g25560, LOC_Os11g40370, LOC_Os11g26210, LOC_Os11g29620, LOC_Os07g25830, LOC_Os02g07920, LOC_Os04g39000, LOC_Os04g52400, LOC_Os12g12610, LOC_Os03g25620, LOC_Os01g27800, LOC_Os11g10410, LOC_Os12g12590, LOC_Os11g06750, LOC_Os10g15060,
LOC_Os02g09530, LOC_Os02g46350, LOC_Os08g01210, LOC_Os01g61310, LOC_Os12g40670, LOC_Os12g30730, LOC_Os10g26145, LOC_Os08g03030, LOC_Os05g24940, LOC_Os12g19304, LOC_Os08g14420, LOC_Os12g40130, LOC_Os10g13380, LOC_Os12g26460, LOC_Os01g53750, LOC_Os01g01030, LOC_Os07g28850, LOC_Os02g27080, LOC_Os06g19810, LOC_Os03g60180, LOC_Os05g36960, LOC_Os05g06790, LOC_Os02g09890, LOC_Os06g17590, LOC_Os05g22770,
LOC_Os10g36320, LOC_Os02g18820, LOC_Os03g25480, LOC_Os04g37790, LOC_Os06g28520, LOC_Os07g07540, LOC_Os06g01410, LOC_Os07g37300, LOC_Os01g07010, LOC_Os09g20320, LOC_Os02g28810, LOC_Os02g12320, LOC_Os06g35574, LOC_Os04g45650, LOC_Os05g05520, LOC_Os04g55300, LOC_Os11g32740, LOC_Os01g48220, LOC_Os02g56980, LOC_Os03g57545, LOC_Os09g26910, LOC_Os08g20290, LOC_Os09g10360, LOC_Os02g26614, LOC_Os09g32770,
LOC_Os09g35580, LOC_Os09g16010, LOC_Os06g30020, LOC_Os10g22070, LOC_Os03g62430, LOC_Os12g18210, LOC_Os02g28850, LOC_Os05g44710, LOC_Os03g26300, LOC_Os03g55670, LOC_Os11g32150, LOC_Os05g50090, LOC_Os03g28180, LOC_Os09g31450, LOC_Os01g35580, LOC_Os05g36380, LOC_Os08g44420, LOC_Os07g01870, LOC_Os04g52040, LOC_Os04g40720, LOC_Os03g58810, LOC_Os03g11690, LOC_Os05g20180, LOC_Os02g49500, LOC_Os06g06950,
LOC_Os02g09060, LOC_Os10g03630, LOC_Os09g21670, LOC_Os08g05810, LOC_Os06g09030, LOC_Os12g23990, LOC_Os03g10550, LOC_Os12g01922, LOC_Os06g02760, LOC_Os11g36170, LOC_Os01g70050, LOC_Os03g33380, LOC_Os09g20370, LOC_Os05g14830, LOC_Os12g41460, LOC_Os11g01594, LOC_Os04g37690, LOC_Os02g37560, LOC_Os07g46150, LOC_Os04g41229, LOC_Os11g20760, LOC_Os04g41220, LOC_Os11g08225, LOC_Os10g27450, LOC_Os11g35660,
LOC_Os03g03930, LOC_Os01g26390, LOC_Os07g12720, LOC_Os07g49300, LOC_Os11g40249, LOC_Os12g37480, LOC_Os10g29680, LOC_Os02g20140, LOC_Os02g29720, LOC_Os02g33540, LOC_Os09g34330, LOC_Os12g28930, LOC_Os08g20300, LOC_Os06g09040, LOC_Os02g31950, LOC_Os02g24750, NAP1;1, EIF4A3A, LOC_Os03g30200, LOC_Os01g05510, LOC_Os01g28290, LOC_Os12g34874, LOC_Os01g16540, LOC_Os01g72550, LOC_Os06g44250,
LOC_Os07g09240, LOC_Os01g07680, LOC_Os07g03849, LOC_Os04g36880, LOC_Os02g26680, LOC_Os01g34030, LOC_Os03g54070, LOC_Os01g25240, LOC_Os02g26720, LOC_Os01g31910, LOC_Os10g11110, LOC_Os04g35880, LOC_Os06g23040, LOC_Os04g55210, LOC_Os07g47194, LOC_Os11g43550, LOC_Os03g40650, LOC_Os08g40510, LOC_Os01g22209, LOC_Os04g44540, LOC_Os02g04970, LOC_Os01g02970, LOC_Os02g41550, LOC_Os04g28280, LOC_Os07g03910,
LOC_Os01g14760, LOC_Os04g12850, LOC_Os07g29480, LOC_Os03g39300, LOC_Os01g40680, LOC_Os07g40110, LOC_Os01g67480, LOC_Os08g32070, LOC_Os05g31920, LOC_Os10g39590, LOC_Os10g39084, LOC_Os01g10270, LOC_Os09g15389, LOC_Os10g06560, LOC_Os03g26229, LOC_Os08g12960, LOC_Os05g45700, LOC_Os01g12710, LOC_Os10g05150, LOC_Os03g20270, LOC_Os11g25360, LOC_Os07g41550, LOC_Os08g17800, LOC_Os01g27990, LOC_Os02g48090,
LOC_Os07g09430, LOC_Os03g03000, LOC_Os01g70890, LOC_Os11g25380, LOC_Os06g16040, LOC_Os03g42480, LOC_Os01g71620, LOC_Os03g13170, LOC_Os12g37760, LOC_Os07g18760, LOC_Os06g37740, LOC_Os02g47070, LOC_Os09g10290, LOC_Os01g22190, LOC_Os02g40170, LOC_Os02g32940, LOC_Os07g17930, LOC_Os06g49140, LOC_Os01g40400, LOC_Os06g19540, LOC_Os04g06460, LOC_Os12g39170, LOC_Os01g23290, LOC_Os05g30500, LOC_Os02g39950,
LOC_Os02g09820, LOC_Os01g58160, LOC_Os06g09240, LOC_Os05g32100, LOC_Os11g27720, LOC_Os04g58055, LOC_Os11g14580, LOC_Os11g05280, LOC_Os01g65000, LOC_Os06g49640, LOC_Os01g24760, LOC_Os01g10195, LOC_Os08g28980, LOC_Os03g27070, LOC_Os07g39260, LOC_Os04g54100, LOC_Os01g61930, LOC_Os09g05030, LOC_Os10g27100, LOC_Os11g18250, LOC_Os04g01240, LOC_Os09g30020, LOC_Os06g48780, LOC_Os02g15250, LOC_Os08g13690,
LOC_Os05g37160, LOC_Os12g34500, LOC_Os05g35820, LOC_Os09g13910, LOC_Os06g48860, LOC_Os01g15550, LOC_Os05g24210, LOC_Os01g55300, LOC_Os02g32300, LOC_Os02g09440, LOC_Os06g09800, LOC_Os11g43920, LOC_Os09g28250, LOC_Os03g30280, LOC_Os11g37140, LOC_Os02g21850, LOC_Os02g30050, LOC_Os06g45370, LOC_Os05g35900, LOC_Os08g17830, LOC_Os06g11530, LOC_Os01g56160, LOC_Os02g47650, LOC_Os09g36180, LOC_Os10g01430,
LOC_Os02g03870, LOC_Os04g42880, LOC_Os02g56740, LOC_Os04g33130, LOC_Os06g51029, LOC_Os03g47260, LOC_Os12g09680, LOC_Os08g17050, LOC_Os10g01710, LOC_Os01g07382, LOC_Os03g08680, LOC_Os10g27400, LOC_Os04g55400, ChrSy.fgenesh.gene.24, LOC_Os04g28470, LOC_Os06g42580, LOC_Os04g43350, LOC_Os07g06960, LOC_Os10g08110, LOC_Os07g10360, LOC_Os09g32972, LOC_Os10g41730, LOC_Os03g02590, LOC_Os07g14350, LOC_Os06g17830,
LOC_Os10g37420, LOC_Os01g09460, LOC_Os01g40820, LOC_Os03g19000, LOC_Os03g62870, LOC_Os08g38820, LOC_Os10g41829, LOC_Os05g49980, LOC_Os10g36229, LOC_Os09g17700, LOC_Os05g32640, LOC_Os05g40800, LOC_Os04g30650, LOC_Os06g05180, LOC_Os07g30450, LOC_Os04g25790, LOC_Os03g39870, LOC_Os04g47270, LOC_Os07g12060, LOC_Os11g43640, LOC_Os10g23204, LOC_Os02g10520, LOC_Os03g51984, LOC_Os04g31540, LOC_Os03g31310
